EMBL GEMs Treponema primitia ZAS 1: Pyrimidine metabolism
Organism: Treponema primitia ZAS 1
6 reactions and 6 genes.
The model file names no subsystems; reactions are grouped by the subsystem or pathway that their identifiers have in BiGG, VMH, KEGG or MetaCyc, so a group may be only a fragment of its pathway.

1. DCMP deaminase, EC 3.5.4.12
   DCMP + H+ + H2O <=> DUMP + Ammonium  (cytosol)
   Genes: WP_010255932.1

2. Thymidylate synthase (FAD dependent), EC 2.1.1.148
   DUMP + H+ + 5,10-Methylenetetrahydrofolate + Nicotinamide adenine dinucleotide phosphate - reduced => DTMP + Nicotinamide adenine dinucleotide phosphate + 5,6,7,8-Tetrahydrofolate  (cytosol)
   Genes: WP_010256113.1

3. Nucleoside-triphosphatase (UTP), EC 3.6.1.5
   H2O + UTP => H+ + Phosphate + UDP  (cytosol)
   Genes: WP_010255615.1

4. Pyrimidine-nucleoside phosphorylase (cytosine), EC 2.4.2.2
   Cytosine + Alpha-D-Ribose 1-phosphate => Cytidine + Phosphate  (cytosol)
   Genes: WP_010253073.1

5. ITP:cytidine 5'-phosphotransferase, EC 2.7.1.48
   Cytidine + ITP => CMP + H+ + IDP  (cytosol)
   Genes: WP_010256668.1

6. Uridine kinase (ITP:Uridine), EC 2.7.1.48
   ITP + Uridine => H+ + IDP + UMP  (cytosol)
   Genes: WP_010256223.1 or WP_010256668.1

Genes: WP_010255932.1, WP_010256668.1, WP_010255615.1, WP_010253073.1, WP_010256113.1, WP_010256223.1